Organism: Segatella baroniae B14. Proteins placed by automatic annotation (unreviewed entries).

Sub-pathway: CoA from (R)-pantothenate
Step 3 of 5: phosphopantothenoylcysteine decarboxylase (EC 4.1.1.36); phosphopantothenate--cysteine ligase (CTP) (EC 6.3.2.5). Genes: coaBC (PBR_2599, D8DYV4)
  N-[(R)-4-phosphopantothenoyl]-L-cysteine + H(+) = (R)-4'-phosphopantetheine + CO2 [RHEA:16793]
  (R)-4'-phosphopantothenate + L-cysteine + CTP = N-[(R)-4-phosphopantothenoyl]-L-cysteine + CMP + diphosphate + H(+) [RHEA:19397]
Step 4 of 5: pantetheine-phosphate adenylyltransferase (EC 2.7.7.3). Genes: coaD (PBR_0052, D8DXL9)
  (R)-4'-phosphopantetheine + ATP + H(+) = 3'-dephospho-CoA + diphosphate [RHEA:19801]
Step 5 of 5: dephospho-CoA kinase (EC 2.7.1.24). Genes: coaE (PBR_1810, D8DUQ9)
  3'-dephospho-CoA + ATP = ADP + CoA + H(+) [RHEA:18245]

Pathway: coenzyme A biosynthesis (cofactor biosynthesis) in Segatella baroniae B14.
